Fatty acid biosynthesis in Streptomyces solincola

Class: Lipid metabolism. Proteins placed by automatic annotation (unreviewed entries).

Member: beta-ketoacyl-[acyl-carrier-protein] synthase III (EC 2.3.1.180). Genes: fabH (C6N75_12435, A0A2S9PWT8), fabH (C6N75_00910, A0A2S9Q2Z3)
  malonyl-[ACP] + acetyl-CoA + H(+) = 3-oxobutanoyl-[ACP] + CO2 + CoA [RHEA:12080]
Member: 3-oxoacyl-[acyl-carrier-protein] reductase (EC 1.1.1.100). Genes: fabG (C6N75_18820, A0A2S9PTG7)
  a (3R)-hydroxyacyl-[ACP] + NADP(+) = a 3-oxoacyl-[ACP] + NADPH + H(+) [RHEA:17397]
Member: beta-ketoacyl-[acyl-carrier-protein] synthase I (EC 2.3.1.41); beta-ketoacyl-[acyl-carrier-protein] synthase II (EC 2.3.1.179). Genes: fabF (C6N75_00900, A0A2S9Q352)
  a fatty acyl-[ACP] + malonyl-[ACP] + H(+) = a 3-oxoacyl-[ACP] + holo-[ACP] + CO2 [RHEA:22836]
  (9Z)-hexadecenoyl-[ACP] + malonyl-[ACP] + H(+) = 3-oxo-(11Z)-octadecenoyl-[ACP] + holo-[ACP] + CO2 [RHEA:55040]
Other members. Genes: acpP (C6N75_00905, A0A2S9Q330)
